A KEGG organism pathway
Organism: Candidatus Beckwithbacteria bacterium GW2011_GWC1_49_16 (Prokaryotes > Bacteria > Bacteria incertae sedis > Bacteria candidate phyla)
Projected from a reference pathway through KEGG orthologs, so not all of it need apply to this organism.

[Genes]
* UY43_C0001G0139: formamidopyrimidine-DNA glycosylase, formamidopyrimidine-DNA glycosylase [K10563; EC 3.2.2.23, 4.2.99.18]
* UY43_C0001G0796: HhH-GPD family protein, DNA-3-methyladenine glycosylase II [K01247; EC 3.2.2.21]
* UY43_C0001G0903: putative single-strand DNA-specific exonuclease, single-stranded-DNA-specific exonuclease [K07462; EC 3.1.-.-]

The pathway described above: Base excision repair - Candidatus Beckwithbacteria bacterium GW2011_GWC1_49_16
KEGG pathway mib03410
Class: Genetic Information Processing > Replication and repair
